One subsystem of Gut microbiome atlas model msp_0466, a genome-scale metabolic model of unclassified Sutterella (metagenomic species pangenome msp_0466): 4 reactions.
The model file names no subsystems; reactions are grouped by the subsystem or pathway that their identifiers have in BiGG, VMH, KEGG or MetaCyc, so a group may be only a fragment of its pathway.

1. beta-D-Galactosyl-1,4-beta-D-glucosylceramide galactohydrolase, EC 3.2.1.23
   H2O + LacCer -> beta D-Galactose + Glucocerebroside  (cytosol)

2. Acylneuraminyl hydrolase, EC 3.2.1.18
   H2O + GM4 -> Neu5Ac + Cerebroside  (cytosol)

3. beta-D-Galactosyl-1,4-beta-D-glucosylceramide galactohydrolase, EC 3.2.1.23
   H2O + LacCer -> Galactose + Glucocerebroside  (cytosol)

4. Digalactosylceramide galactohydrolase, EC 3.2.1.22
   H2O + Digalactosylceramide -> Galactose + Cerebroside  (cytosol)

Subsystem: Sphingolipid metabolism